Organism: Microbotryum intermedium. Proteins placed by automatic annotation (unreviewed entries).

Other members. Genes: BQ2448_5376 (A0A238F420)

Pathway: biotin biosynthesis (cofactor biosynthesis) in Microbotryum intermedium.
